A KEGG organism pathway
Organism: Mucilaginibacter mali (Prokaryotes > Bacteria > Bacteroidota > Mucilaginibacter)
Genes are placed on KEGG's reference pathway by orthology. The organism may not use every step.

Reactions
- L-Asparagine => L-Aspartate. L-Asparagine + H2O <=> L-Aspartate + Ammonia (R00485, EC 3.5.1.1). Catalysed by L-asparaginase: HQ865_16960.
- 3-Cyano-L-alanine => gamma-Glutamyl-beta-cyanoalanine. 3-Cyano-L-alanine + L-Glutamate <=> gamma-Glutamyl-beta-cyanoalanine + H2O (R03970, EC 2.3.2.2). Catalysed by gamma-glutamyltranspeptidase / glutathione hydrolase: ggt (HQ865_14710).
- 3-Aminopropiononitrile => gamma-Glutamyl-beta-aminopropiononitrile. 3-Aminopropiononitrile + L-Glutamate <=> gamma-Glutamyl-beta-aminopropiononitrile + H2O (R03971, EC 2.3.2.2). Catalysed by gamma-glutamyltranspeptidase / glutathione hydrolase: ggt.
- Dhurrin => (S)-4-Hydroxymandelonitrile. Dhurrin + H2O <=> (S)-4-Hydroxymandelonitrile + beta-D-Glucose (R10035, EC 3.2.1.21). Catalysed by beta-glucosidase: HQ865_01545, HQ865_03850, HQ865_04370, HQ865_11390, bglX (HQ865_13240), HQ865_15480; beta-glucosidase: HQ865_05510.
- Glycine <=> L-Serine. 5,10-Methylenetetrahydrofolate + Glycine + H2O <=> Tetrahydrofolate + L-Serine (R00945, EC 2.1.2.1). Catalysed by glycine hydroxymethyltransferase: HQ865_00300.
- Prunasin => Mandelonitrile. Prunasin + H2O <=> Mandelonitrile + D-Glucose (R02558, EC 3.2.1.21). Catalysed by beta-glucosidase: HQ865_01545, HQ865_03850, HQ865_04370, HQ865_11390, bglX, HQ865_15480; beta-glucosidase: HQ865_05510.
- Amygdalin => Prunasin. Prunasin + D-Glucose <=> Amygdalin + H2O (R02985, EC 3.2.1.21). Catalysed by beta-glucosidase: HQ865_01545, HQ865_03850, HQ865_04370, HQ865_11390, bglX, HQ865_15480; beta-glucosidase: HQ865_05510.
- Lotaustralin => (2R)-2-Hydroxy-2-methylbutanenitrile. Lotaustralin + H2O <=> (2R)-2-Hydroxy-2-methylbutanenitrile + beta-D-Glucose (R10039, EC 3.2.1.21). Catalysed by beta-glucosidase: HQ865_01545, HQ865_03850, HQ865_04370, HQ865_11390, bglX, HQ865_15480; beta-glucosidase: HQ865_05510.
- Linamarin => Acetone cyanohydrin. Linamarin + H2O <=> Acetone cyanohydrin + beta-D-Glucose (R10040, EC 3.2.1.21). Catalysed by beta-glucosidase: HQ865_01545, HQ865_03850, HQ865_04370, HQ865_11390, bglX, HQ865_15480; beta-glucosidase: HQ865_05510.

Name of this pathway: Cyanoamino acid metabolism - Mucilaginibacter mali
KEGG pathway mmab00460
Class: Metabolism > Metabolism of other amino acids
